Organism: Colletotrichum simmondsii. Proteins placed by automatic annotation (unreviewed entries).

Other members. Genes: CSIM01_00297 (A0A135SEQ8), CSIM01_04635 (A0A135SGR8)

Pathway: ergot alkaloid biosynthesis (alkaloid biosynthesis) in Colletotrichum simmondsii.
